A KEGG organism pathway
Organism: Moraxella nasovis (Prokaryotes > Bacteria > other Gammaproteobacteria > Moraxella)
Genes are placed on KEGG's reference pathway by orthology. The organism may not use every step.

Reactions:
* L-Aspartate => 4-Phospho-L-aspartate. ATP + L-Aspartate <=> ADP + 4-Phospho-L-aspartate (R00480, EC 2.7.2.4). Catalysed by aspartate kinase: LU293_01285.
* Pyruvate + L-Aspartate 4-semialdehyde => (2S,4S)-4-Hydroxy-2,3,4,5-tetrahydrodipicolinate. L-Aspartate 4-semialdehyde + Pyruvate <=> (2S,4S)-4-Hydroxy-2,3,4,5-tetrahydrodipicolinate + H2O (R10147, EC 4.3.3.7). Catalysed by 4-hydroxy-tetrahydrodipicolinate synthase: dapA (LU293_04665).
* (2S,4S)-4-Hydroxy-2,3,4,5-tetrahydrodipicolinate => 2,3,4,5-Tetrahydrodipicolinate. 2,3,4,5-Tetrahydrodipicolinate + NAD+ + H2O <=> (2S,4S)-4-Hydroxy-2,3,4,5-tetrahydrodipicolinate + NADH + H+ (R04198, EC 1.17.1.8). Catalysed by 4-hydroxy-tetrahydrodipicolinate reductase: dapB (LU293_04850).
* (2S,4S)-4-Hydroxy-2,3,4,5-tetrahydrodipicolinate => 2,3,4,5-Tetrahydrodipicolinate. 2,3,4,5-Tetrahydrodipicolinate + NADP+ + H2O <=> (2S,4S)-4-Hydroxy-2,3,4,5-tetrahydrodipicolinate + NADPH + H+ (R04199, EC 1.17.1.8). Catalysed by 4-hydroxy-tetrahydrodipicolinate reductase: dapB.

Other genes on the map:
* asd (LU293_00790): aspartate-semialdehyde dehydrogenase [K00133; EC 1.2.1.11]

The pathway described above: Monobactam biosynthesis - Moraxella nasovis
KEGG pathway mns00261
Class: Metabolism > Biosynthesis of other secondary metabolites

Monobactams are beta-lactam antibiotics containing a monocyclic beta-lactam nucleus, which is structurally different from penicillin and cephalosporin core structures with another fused ring. This diagram shows biosynthesis of nocardicin A, a naturally occurring monobactam, via the pentapeptide formed by condensation of L-4-hydroxyphenylglycine (L-pHPG), L-arginine and L-serine. Other naturally occurring monobactams are also shown but the biosynthetic pathway is not yet fully characterized. Sulfazecin and other 3-aminomonobactamic acid derivatives are derived from serine or threonine, and tabtoxinine-beta-lactam is a phytotoxin. Aztreonam, a synthetic monobactam originally isolated as SQ 26,180 from Chromobacterium violaceum, is the first clinically used monobactam.
